Urea cycle in Camelimonas lactis

Class: Nitrogen metabolism. Proteins placed by automatic annotation (unreviewed entries).

Sub-pathway: L-ornithine and urea from L-arginine
Step 1 of 1: arginase (EC 3.5.3.1). Genes: EV666_10881 (A0A4R2GT36)
  L-arginine + H2O = urea + L-ornithine [RHEA:20569]
